Prephenate biosynthesis in Domibacillus mangrovi

Class: Metabolic intermediate biosynthesis. Proteins placed by automatic annotation (unreviewed entries).

Sub-pathway: prephenate from chorismate
Step 1 of 1: chorismate mutase (EC 5.4.99.5). Genes: BLL40_00745 (A0A1Q5P6W9)
  chorismate = prephenate [RHEA:13897]
